One subsystem of AGORA2 Mitsuokella jalaludinii ERR1022286, a genome-scale metabolic model of Mitsuokella jalaludinii ERR1022286, version 2.01: 24 reactions and 13 genes.
Reactions are grouped by the subsystem they have in other AGORA2 strains.

- ATP + Cobinamide + H+ <=> Adenosyl cobinamide + triphosphate(5-) in the cytoplasm. Cobinamide adenyltransferase (EC 2.5.1.17), encoded by ERR1022286.contigs.RAST.CDS.982. MetaNetX MNXR81868.
- Adenosyl cobinamide + ATP => Adenosyl cobinamide phosphate + ADP + H+ in the cytoplasm. Adenosyl cobinamide kinase (EC 2.7.1.156), encoded by ERR1022286.contigs.RAST.CDS.1528. MetaNetX MNXR81559.
- Adenosyl cobinamide phosphate + GTP + H+ => Adenosine-GDP-cobinamide + Diphosphate in the cytoplasm. Adenosyl cobinamide phosphate guanyltransferase (EC 2.7.1.156), encoded by ERR1022286.contigs.RAST.CDS.1528. MetaNetX MNXR356.
- Adenosine-GDP-cobinamide + N1-(alpha-D-ribosyl)-5,6-dimethylbenzimidazole => Adenosylcobalamin + GMP + H+ in the cytoplasm. Adenosylcobalamin 5-phosphate synthase (EC 3.1.3.73), encoded by ERR1022286.contigs.RAST.CDS.1525. MetaNetX MNXR81563.
- Adenosyl cobinamide + GTP => Adenosyl cobinamide phosphate + GDP + H+ in the cytoplasm. Adenosyl cobinamide kinase (GTP) (EC 2.7.1.156), encoded by ERR1022286.contigs.RAST.CDS.1528. MetaNetX MNXR85460.
- cobalt-precorrin 8 <=> Cobyrinate in the cytoplasm. precorrin-8X methylmutase (EC 5.4.1.2), encoded by ERR1022286.contigs.RAST.CDS.1530. MetaNetX MNXR82041.
- 2 S-Adenosyl-L-methionine + Coproporphyrinogen III => 2 CO2 + 2 5-Deoxyadenosine + 2 L-methionine + Protoporphyrinogen IX in the cytoplasm. Oxygen Independent coproporphyrinogen-III oxidase (EC 1.3.99.22), no gene assigned. MetaNetX MNXR1273.
- ATP + Cob(I)yrinate a,c diamide + H+ => Adenosyl cobyrinate diamide + triphosphate(5-) in the cytoplasm. cob(I)yrinic acid a,c-diamide adenosyltransferase (EC 2.5.1.17), encoded by ERR1022286.contigs.RAST.CDS.982. MetaNetX MNXR82082.
- Adenosyl cobyrinate diamide + 4 ATP + 4 L-glutamine + 4 H2O => adenosyl-cobyric acid + 4 ADP + 4 L-glutamate + 4 H+ + 4 phosphate in the cytoplasm. adenosylcobyric acid synthase (glutamine-hydrolysing) (EC 6.3.5.10), encoded by ERR1022286.contigs.RAST.CDS.1527. MetaNetX MNXR81554.
- adenosyl-cobyric acid + 1-Aminopropan-2-ol + ATP => Adenosyl cobinamide + ADP + H+ + phosphate in the cytoplasm. adenosylcobinamide-phosphate synthase (EC 6.3.1.10), encoded by ERR1022286.contigs.RAST.CDS.1526. MetaNetX MNXR81553.
- adenosyl-cobyric acid + D-1-Aminopropan-2-ol O-phosphate + ATP => Adenosyl cobinamide phosphate + ADP + H+ + phosphate in the cytoplasm. adenosylcobinamide-phosphate synthase (EC 6.3.1.10), encoded by ERR1022286.contigs.RAST.CDS.1526. MetaNetX MNXR469.
- S-Adenosyl-L-methionine + Precorrin 3B => S-Adenosyl-L-homocysteine + 3 H+ + Precorrin 4 in the cytoplasm. precorrin-3B C17-methyltransferase (EC 2.1.1.131), encoded by ERR1022286.contigs.RAST.CDS.1532. MetaNetX MNXR4114.
- S-Adenosyl-L-methionine + Precorrin 1 <=> S-Adenosyl-L-homocysteine + dihydrosirohydrochlorin in the cytoplasm. S adenosyl L methionine precorrin 1 C methyltransferase, encoded by ERR1022286.contigs.RAST.CDS.715. MetaNetX MNXR6043.
- S-Adenosyl-L-methionine + Uroporphyrinogen III <=> S-Adenosyl-L-homocysteine + H+ + Precorrin 1 in the cytoplasm. S adenosyl L methionine uroporphyrinogen III C methyltransferase, encoded by ERR1022286.contigs.RAST.CDS.715. MetaNetX MNXR5475.
- S-Adenosyl-L-methionine + dihydrosirohydrochlorin => S-Adenosyl-L-homocysteine + H+ + Precorrin 3 A in the cytoplasm. precorrin-2 C20-methyltransferase (EC 2.1.1.130), encoded by ERR1022286.contigs.RAST.CDS.855. MetaNetX MNXR4115.
- S-Adenosyl-L-methionine + Precorrin 4 => S-Adenosyl-L-homocysteine + H+ + Precorrin 5 in the cytoplasm. precorrin-4 C11-methyltransferase (EC 2.1.1.133), encoded by ERR1022286.contigs.RAST.CDS.1534. MetaNetX MNXR4113.
- H+ + Precorrin 8 => Hydrogenobyrinate in the cytoplasm. precorrin-8X methylmutase (EC 5.4.1.2), encoded by ERR1022286.contigs.RAST.CDS.1530. MetaNetX MNXR83577.
- N1-(5-Phospho-alpha-D-ribosyl)-5,6-dimethylbenzimidazole + H2O => phosphate + N1-(alpha-D-ribosyl)-5,6-dimethylbenzimidazole in the cytoplasm. alpha-ribazole 5-phosphate phosphatase (EC 3.1.3.-), no gene assigned. MetaNetX MNXR4671.
- Co2+ + sirohydrochlorin => cobalt-precorrin 2 + H+ in the cytoplasm. sirohydrochlorin cobaltochelatase, irreversible (EC 4.99.1.3), encoded by ERR1022286.contigs.RAST.CDS.854 or ERR1022286.contigs.RAST.CDS.2163. MetaNetX MNXR85382.
- S-Adenosyl-L-methionine + cobalt-precorrin 2 => S-Adenosyl-L-homocysteine + cobalt-precorrin 3 + H+ in the cytoplasm. precorrin-2 C20-methyltransferase (EC 2.1.1.130), encoded by ERR1022286.contigs.RAST.CDS.855. MetaNetX MNXR82029.
- S-Adenosyl-L-methionine + cobalt-precorrin 3 => S-Adenosyl-L-homocysteine + cobalt-precorrin 4 in the cytoplasm. precorrin-3B C17-methyltransferase (EC 2.1.1.131), encoded by ERR1022286.contigs.RAST.CDS.1532. MetaNetX MNXR68567.
- S-Adenosyl-L-methionine + cobalt-precorrin 4 => S-Adenosyl-L-homocysteine + cobalt-precorrin 5 + H+ in the cytoplasm. precorrin-4 C11-methyltransferase (EC 2.1.1.133), encoded by ERR1022286.contigs.RAST.CDS.1534. MetaNetX MNXR68568.
- Fe2+ + sirohydrochlorin => 3 H+ + Siroheme in the cytoplasm. sirohydrochlorin ferrochelatase (EC 2.1.1.107, 1.3.1.76, 4.99.1.4), encoded by ERR1022286.contigs.RAST.CDS.2163 or ERR1022286.contigs.RAST.CDS.854. MetaNetX MNXR69900.
- H+ + L-Threonine O-3-phosphate => D-1-Aminopropan-2-ol O-phosphate + CO2 in the cytoplasm. threonine-phosphate decarboxylase (EC 4.1.1.81), encoded by ERR1022286.contigs.RAST.CDS.1523. MetaNetX MNXR5061.

Subsystem: Vitamin B12 metabolism